A KEGG organism pathway
Organism: Comamonas sediminis (Prokaryotes > Bacteria > Betaproteobacteria > Comamonas)
Derived from the reference map by orthology, which does not show that the pathway is active here.

Reaction sequence 1
1. L-Glutamate => L-Glutamyl 5-phosphate. ATP + L-Glutamate <=> ADP + L-Glutamyl 5-phosphate (R00239, EC 2.7.2.11). Catalysed by glutamate 5-kinase: proB (ACQYWY_11180).
2. L-Glutamyl 5-phosphate => L-Glutamate 5-semialdehyde. L-Glutamate 5-semialdehyde + Orthophosphate + NADP+ <=> L-Glutamyl 5-phosphate + NADPH + H+ (R03313, EC 1.2.1.41). Catalysed by glutamate-5-semialdehyde dehydrogenase: ACQYWY_13675.
3. L-Glutamate 5-semialdehyde <=> (S)-1-Pyrroline-5-carboxylate. L-Glutamate 5-semialdehyde <=> (S)-1-Pyrroline-5-carboxylate + H2O (R03314). Non-enzymatic.
4. (S)-1-Pyrroline-5-carboxylate <=> L-Proline. L-Proline + NADP+ <=> (S)-1-Pyrroline-5-carboxylate + NADPH + H+ (R01251, EC 1.5.1.2). Catalysed by pyrroline-5-carboxylate reductase: proC (ACQYWY_12985).

Reaction sequence 2
1. L-Proline => (S)-1-Pyrroline-5-carboxylate. L-Proline + Quinone <=> (S)-1-Pyrroline-5-carboxylate + Hydroquinone (R01253, EC 1.5.5.2). Catalysed by RHH-type transcriptional regulator, proline utilization regulon repressor / proline dehydrogenase / delta 1-pyrroline-5-carboxylate dehydrogenase: putA (ACQYWY_16750).
2. (S)-1-Pyrroline-5-carboxylate <=> L-Glutamate 5-semialdehyde. L-Glutamate 5-semialdehyde <=> (S)-1-Pyrroline-5-carboxylate + H2O (R03314). Non-enzymatic.
3. L-Glutamate 5-semialdehyde => L-Glutamate. L-Glutamate 5-semialdehyde + NADP+ + H2O <=> L-Glutamate + NADPH + H+ (R13148, EC 1.2.1.88). Catalysed by RHH-type transcriptional regulator, proline utilization regulon repressor / proline dehydrogenase / delta 1-pyrroline-5-carboxylate dehydrogenase: putA.

Reaction sequence 3 (genes listed for only part of it)
1. L-Arginine => Agmatine. L-Arginine <=> Agmatine + CO2 (R00566, EC 4.1.1.19). Catalysed by arginine decarboxylase: ACQYWY_02410.
2. Agmatine => Putrescine. Reaction R01157. No gene is listed for this step.
3. New starting compound: S-Adenosyl-L-methionine => S-Adenosylmethioninamine. S-Adenosyl-L-methionine + H+ <=> S-Adenosylmethioninamine + CO2 (R00178, EC 4.1.1.50). Catalysed by S-adenosylmethionine decarboxylase: speD (ACQYWY_13115).
4. S-Adenosylmethioninamine + Putrescine => Spermidine. S-Adenosylmethioninamine + Putrescine <=> 5'-Methylthioadenosine + Spermidine (R01920, EC 2.5.1.16). Catalysed by spermidine synthase: ACQYWY_15955.

Further reactions
N4-Acetylaminobutanal => 4-Acetamidobutanoate. N4-Acetylaminobutanal + NAD+ + H2O <=> 4-Acetamidobutanoate + NADH + H+ (R05050, EC 1.2.1.3). Catalysed by aldehyde dehydrogenase (NAD+): ACQYWY_04070.
(S)-1-Pyrroline-5-carboxylate <=> L-Proline. L-Proline + NAD+ <=> (S)-1-Pyrroline-5-carboxylate + NADH + H+ (R01248, EC 1.5.1.2). Catalysed by pyrroline-5-carboxylate reductase: proC.
L-Arginine => L-Ornithine. L-Arginine + H2O <=> L-Ornithine + Urea (R00551, EC 3.5.3.1). Catalysed by arginase: rocF (ACQYWY_04520).
4-Guanidinobutanamide => 4-Guanidinobutanoate. 4-Guanidinobutanamide + H2O <=> 4-Guanidinobutanoate + Ammonia (R03180, EC 3.5.1.4). Catalysed by amidase: ACQYWY_00580, ACQYWY_09470, ACQYWY_15990, ACQYWY_16170, ACQYWY_19395, ACQYWY_22455.
Octopine => L-Arginine. Octopine + H2O + Acceptor <=> L-Arginine + Pyruvate + Reduced acceptor (R12707). Catalysed by octopine oxidase subunit A: ACQYWY_16855; octopine oxidase subunit B: ACQYWY_16845.
4-Aminobutyraldehyde => 4-Aminobutanoate. 4-Aminobutyraldehyde + NADP+ + H2O <=> 4-Aminobutanoate + NADPH + H+ (R01986, EC 1.2.1.3). Catalysed by aldehyde dehydrogenase (NAD+): ACQYWY_04070.
4-Aminobutyraldehyde => 4-Aminobutanoate. 4-Aminobutyraldehyde + NAD+ + H2O <=> 4-Aminobutanoate + NADH + H+ (R02549, EC 1.2.1.3). Catalysed by aldehyde dehydrogenase (NAD+): ACQYWY_04070.
Creatinine <=> Creatine. Creatinine + H2O <=> Creatine (R01884, EC 3.5.2.10). Catalysed by creatinine amidohydrolase: ACQYWY_12375.
Creatinine => N-Methylhydantoin. Creatinine + H2O <=> N-Methylhydantoin + Ammonia (R02922, EC 3.5.4.21). Catalysed by cytosine/creatinine deaminase: ACQYWY_04020.
N-Methylhydantoin <=> N-Carbamoylsarcosine. ATP + N-Methylhydantoin + 2 H2O <=> ADP + Orthophosphate + N-Carbamoylsarcosine (R03187, EC 3.5.2.14). Catalysed by N-methylhydantoinase A: ACQYWY_03440; N-methylhydantoinase B: ACQYWY_03435.
L-Glutamate 5-semialdehyde => L-Glutamate. L-Glutamate 5-semialdehyde + NAD+ + H2O <=> L-Glutamate + NADH + H+ (R00245, EC 1.2.1.88). Catalysed by RHH-type transcriptional regulator, proline utilization regulon repressor / proline dehydrogenase / delta 1-pyrroline-5-carboxylate dehydrogenase: putA.
(S)-1-Pyrroline-5-carboxylate => L-Glutamate. (S)-1-Pyrroline-5-carboxylate + NAD+ + 2 H2O <=> L-Glutamate + NADH + H+ (R00707, EC 1.2.1.88). Catalysed by RHH-type transcriptional regulator, proline utilization regulon repressor / proline dehydrogenase / delta 1-pyrroline-5-carboxylate dehydrogenase: putA.
L-Proline => Hydroxyproline. L-Proline + 2-Oxoglutarate + Oxygen <=> Hydroxyproline + Succinate + CO2 (R01252, EC 1.14.11.2). Catalysed by prolyl 4-hydroxylase: ACQYWY_10235.
L-1-Pyrroline-3-hydroxy-5-carboxylate => Hydroxyproline. Hydroxyproline + NAD+ <=> L-1-Pyrroline-3-hydroxy-5-carboxylate + NADH + H+ (R03291, EC 1.5.1.2). Catalysed by pyrroline-5-carboxylate reductase: proC.
L-1-Pyrroline-3-hydroxy-5-carboxylate => Hydroxyproline. Hydroxyproline + NADP+ <=> L-1-Pyrroline-3-hydroxy-5-carboxylate + NADPH + H+ (R03293, EC 1.5.1.2). Catalysed by pyrroline-5-carboxylate reductase: proC.
L-4-Hydroxyglutamate semialdehyde => L-erythro-4-Hydroxyglutamate. L-erythro-4-Hydroxyglutamate + NADH + H+ <=> L-4-Hydroxyglutamate semialdehyde + NAD+ + H2O (R05051, EC 1.2.1.88). Catalysed by RHH-type transcriptional regulator, proline utilization regulon repressor / proline dehydrogenase / delta 1-pyrroline-5-carboxylate dehydrogenase: putA.
L-erythro-4-Hydroxyglutamate => (4R)-4-Hydroxy-2-oxoglutarate. L-erythro-4-Hydroxyglutamate + 2-Oxoglutarate <=> (4R)-4-Hydroxy-2-oxoglutarate + L-Glutamate (R05052, EC 2.6.1.1). Catalysed by aspartate aminotransferase: ACQYWY_06530, ACQYWY_13475.
L-1-Pyrroline-3-hydroxy-5-carboxylate => L-erythro-4-Hydroxyglutamate. L-1-Pyrroline-3-hydroxy-5-carboxylate + NAD+ + 2 H2O <=> L-erythro-4-Hydroxyglutamate + NADH + H+ (R04444, EC 1.2.1.88). Catalysed by RHH-type transcriptional regulator, proline utilization regulon repressor / proline dehydrogenase / delta 1-pyrroline-5-carboxylate dehydrogenase: putA.
L-1-Pyrroline-3-hydroxy-5-carboxylate => L-erythro-4-Hydroxyglutamate. L-1-Pyrroline-3-hydroxy-5-carboxylate + NADP+ + 2 H2O <=> L-erythro-4-Hydroxyglutamate + NADPH + H+ (R04445, EC 1.2.1.88). Catalysed by RHH-type transcriptional regulator, proline utilization regulon repressor / proline dehydrogenase / delta 1-pyrroline-5-carboxylate dehydrogenase: putA.
L-Ornithine <=> L-Proline. L-Ornithine <=> L-Proline + Ammonia (R00671, EC 4.3.1.12). Catalysed by ornithine cyclodeaminase: ACQYWY_04515.

The pathway described above: Arginine and proline metabolism - Comamonas sediminis
KEGG pathway csen00330
Class: Metabolism > Amino acid metabolism

Modules complete in this genome
Proline biosynthesis, glutamate => proline (M00015)
Proline degradation, proline => glutamate (M00970)
